Organism: Epilithonimonas lactis. Proteins placed by automatic annotation (unreviewed entries).

Sub-pathway: CMP-3-deoxy-D-manno-octulosonate from 3-deoxy-D-manno-octulosonate and CTP
Step 1 of 1: 3-deoxy-manno-octulosonate cytidylyltransferase (EC 2.7.7.38). Genes: kdsB (IO89_18715, A0A085B6R8)
  3-deoxy-alpha-D-manno-oct-2-ulosonate + CTP = CMP-3-deoxy-beta-D-manno-octulosonate + diphosphate [RHEA:23448]

Pathway: CMP-3-deoxy-D-manno-octulosonate biosynthesis (nucleotide-sugar biosynthesis) in Epilithonimonas lactis.
